Pathway: Non-homologous end-joining - Stutzerimonas kunmingensis
KEGG pathway pkg03450
Organism: Stutzerimonas kunmingensis (Prokaryotes > Bacteria > other Gammaproteobacteria > Stutzerimonas)
Projected from a reference pathway through KEGG orthologs, so not all of it need apply to this organism.
Class: Genetic Information Processing > Replication and repair

## Genes
LW136_12190: Ku protein [K10979]
ligD (LW136_12060): DNA ligase [K01971; EC 6.5.1.1]
